Pathway: Teichoic acid biosynthesis - Hydrogenophaga crassostreae
KEGG pathway hyl00552
Organism: Hydrogenophaga crassostreae (Prokaryotes > Bacteria > Betaproteobacteria > Hydrogenophaga)
The steps and any description are KEGG's general ones. This genome's genes are matched to them by orthology.
Only part of this genome's gene assignments is listed here.
Class: Metabolism > Glycan biosynthesis and metabolism

## Reactions
* di-trans,poly-cis-Undecaprenyl diphosphate => di-trans,poly-cis-Undecaprenyl phosphate. di-trans,poly-cis-Undecaprenyl diphosphate + H2O <=> di-trans,poly-cis-Undecaprenyl phosphate + Orthophosphate (R05627, EC 3.6.1.27). Catalysed by undecaprenyl-diphosphatase: LPB072_17415.
* N-Acetyl-alpha-D-glucosaminyl-diphospho-ditrans,octacis-undecaprenol + UDP-N-acetyl-D-mannosamine => N-Acetyl-beta-D-mannosaminyl-(1->4)-N-acetyl-alpha-D-glucosaminyl-diphospho-ditrans,octacis-undecaprenol. UDP-N-acetyl-D-mannosamine + N-Acetyl-alpha-D-glucosaminyl-diphospho-ditrans,octacis-undecaprenol <=> N-Acetyl-beta-D-mannosaminyl-(1->4)-N-acetyl-alpha-D-glucosaminyl-diphospho-ditrans,octacis-undecaprenol + UDP (R06129, EC 2.4.1.187). Catalysed by N-acetylglucosaminyldiphosphoundecaprenol N-acetyl-beta-D-mannosaminyltransferase: LPB072_12190.
* UDP-N-acetyl-alpha-D-glucosamine => UDP-2-acetamido-4-dehydro-2,6-dideoxyglucose. UDP-N-acetyl-alpha-D-glucosamine <=> UDP-2-acetamido-4-dehydro-2,6-dideoxyglucose + H2O (R10266, EC 4.2.1.135). Catalysed by UDP-N-acetylglucosamine 4,6-dehydratase: LPB072_07010.
